A KEGG organism pathway
Organism: Listeria monocytogenes L312 (serotype 4b) (Prokaryotes > Bacteria > Bacilli > Listeria)
Projected from a reference pathway through KEGG orthologs, so not all of it need apply to this organism.

Reaction sequence 1:
1) 5-Phospho-alpha-D-ribose 1-diphosphate <=> 1-(5-Phospho-D-ribosyl)-ATP. 1-(5-Phospho-D-ribosyl)-ATP + Diphosphate <=> ATP + 5-Phospho-alpha-D-ribose 1-diphosphate (R01071, EC 2.4.2.17). Catalysed by ATP phosphoribosyltransferase: hisG (LMOL312_0576); ATP phosphoribosyltransferase regulatory subunit: hisZ (LMOL312_0577).
2) 1-(5-Phospho-D-ribosyl)-ATP => Phosphoribosyl-AMP. 1-(5-Phospho-D-ribosyl)-ATP + H2O <=> Phosphoribosyl-AMP + Diphosphate (R04035, EC 3.6.1.31). Catalysed by phosphoribosyl-ATP pyrophosphohydrolase: hisE (LMOL312_0569).
3) Phosphoribosyl-AMP => 5-(5-Phospho-D-ribosylaminoformimino)-1-(5-phosphoribosyl)-imidazole-4-carboxamide. Phosphoribosyl-AMP + H2O <=> 5-(5-Phospho-D-ribosylaminoformimino)-1-(5-phosphoribosyl)-imidazole-4-carboxamide (R04037, EC 3.5.4.19). Catalysed by phosphoribosyl-AMP cyclohydrolase: hisI (LMOL312_0570).
4) 5-(5-Phospho-D-ribosylaminoformimino)-1-(5-phosphoribosyl)-imidazole-4-carboxamide <=> N-(5'-Phospho-D-1'-ribulosylformimino)-5-amino-1-(5''-phospho-D-ribosyl)-4-imidazolecarboxamide (R04640, EC 5.3.1.16). Catalysed by phosphoribosylformimino-5-aminoimidazole carboxamide ribotide isomerase: hisA (LMOL312_0572).
5) N-(5'-Phospho-D-1'-ribulosylformimino)-5-amino-1-(5''-phospho-D-ribosyl)-4-imidazolecarboxamide => D-erythro-1-(Imidazol-4-yl)glycerol 3-phosphate. N-(5'-Phospho-D-1'-ribulosylformimino)-5-amino-1-(5''-phospho-D-ribosyl)-4-imidazolecarboxamide + L-Glutamine <=> D-erythro-1-(Imidazol-4-yl)glycerol 3-phosphate + 1-(5'-Phosphoribosyl)-5-amino-4-imidazolecarboxamide + L-Glutamate (R04558, EC 4.3.2.10). Catalysed by imidazole glycerol-phosphate synthase subunit HisF: hisF (LMOL312_0571); imidazole glycerol-phosphate synthase subunit HisH: hisH (LMOL312_0573).
6) D-erythro-1-(Imidazol-4-yl)glycerol 3-phosphate => 3-(Imidazol-4-yl)-2-oxopropyl phosphate. D-erythro-1-(Imidazol-4-yl)glycerol 3-phosphate <=> 3-(Imidazol-4-yl)-2-oxopropyl phosphate + H2O (R03457, EC 4.2.1.19). Catalysed by imidazoleglycerol-phosphate dehydratase: hisB (LMOL312_0574).
7) 3-(Imidazol-4-yl)-2-oxopropyl phosphate <=> L-Histidinol phosphate. L-Histidinol phosphate + 2-Oxoglutarate <=> 3-(Imidazol-4-yl)-2-oxopropyl phosphate + L-Glutamate (R03243, EC 2.6.1.9). Catalysed by histidinol-phosphate aminotransferase: hisC (LMOL312_1935).
8) L-Histidinol phosphate => L-Histidinol. L-Histidinol phosphate + H2O <=> L-Histidinol + Orthophosphate (R03013, EC 3.1.3.15). Catalysed by histidinol-phosphatase (PHP family): hisJ (LMOL312_0578).
9) L-Histidinol => L-Histidinal. L-Histidinol + NAD+ <=> L-Histidinal + NADH + H+ (R03012, EC 1.1.1.23). Catalysed by histidinol dehydrogenase: hisD (LMOL312_0575).
10) L-Histidinal => L-Histidine. L-Histidinal + H2O + NAD+ <=> L-Histidine + NADH + H+ (R01163, EC 1.1.1.23). Catalysed by histidinol dehydrogenase: hisD.

Name of this pathway: Histidine metabolism - Listeria monocytogenes L312 (serotype 4b)
KEGG pathway lmol00340
Class: Metabolism > Amino acid metabolism

Modules complete in this genome:
* Histidine biosynthesis, PRPP => histidine (M00026)
